A KEGG organism pathway
Organism: Mammaliicoccus lentus (Prokaryotes > Bacteria > Bacilli > Mammaliicoccus)
Genes are placed on KEGG's reference pathway by orthology. The organism may not use every step.

Reactions:
* 7-Methyl-3-oxo-6-octenoyl-CoA => 5-Methylhex-4-enoyl-CoA. 7-Methyl-3-oxo-6-octenoyl-CoA + CoA <=> 5-Methylhex-4-enoyl-CoA + Acetyl-CoA (R08091, EC 2.3.1.16). Catalysed by acetyl-CoA acyltransferase: H3V22_07995.
* 5-Methyl-3-oxo-4-hexenoyl-CoA => 3-Methylcrotonyl-CoA. 5-Methyl-3-oxo-4-hexenoyl-CoA + CoA <=> 3-Methylcrotonyl-CoA + Acetyl-CoA (R08095, EC 2.3.1.16). Catalysed by acetyl-CoA acyltransferase: H3V22_07995.

The pathway described above: Pinene, camphor and geraniol degradation - Mammaliicoccus lentus
KEGG pathway mlen00907
Class: Metabolism > Metabolism of terpenoids and polyketides
